Organism: Rosa chinensis
Source: RchinensisCyc enzyme list, placed on PMN pathways by enzyme name (computationally predicted pathway/genome database)

Steps:
1. H+ + prephenate => 3-phenyl-2-oxopropanoate + H2O + CO2 (EC 4.2.1.51)
   enzyme: prephenate dehydratase, encoded by RcHm_v2.0_Chr5g0002851, RcHm_v2.0_Chr5g0061191
2. L-phenylalanine + 2-oxoglutarate <=> 3-phenyl-2-oxopropanoate + L-glutamate (EC 2.6.1.57)
   enzyme: aromatic-amino-acid transaminase, encoded by RcHm_v2.0_Chr5g0015051, RcHm_v2.0_Chr1g0324861
   follows step 3
3. L-tyrosine + 3-phenyl-2-oxopropanoate <=> 3-(4-hydroxyphenyl)pyruvate + L-phenylalanine (EC 2.6.1.57)
   enzyme: x aminotransferase, encoded by RcHm_v2.0_Chr5g0032401
   follows step 1
4. 3-(4-hydroxyphenyl)pyruvate + dioxygen => CO2 + homogentisate (EC 1.13.11.27)
   enzyme: 4-hydroxyphenylpyruvate dioxygenase, encoded by RcHm_v2.0_Chr2g0152131, RcHm_v2.0_Chr2g0152141

Genes (7): RcHm_v2.0_Chr5g0002851, RcHm_v2.0_Chr5g0061191, RcHm_v2.0_Chr5g0015051, RcHm_v2.0_Chr1g0324861, RcHm_v2.0_Chr5g0032401, RcHm_v2.0_Chr2g0152131, RcHm_v2.0_Chr2g0152141

Pathway name: L-phenylalanine biosynthesis III (cytosolic, plants)

Identifier: PWY-7432
Pathway class: L-phenylalanine Biosynthesis
Evidence in the reference record: computational

Summary (from the reference record of this pathway):
Phenylalanine is one of the three proteinogenic aromatic amino acids produced only in plants and microorganisms which represents a central metabolite to which a major portion (~30%) of the carbon flux from photosynthesis is being directed [PMID 22554242]. Moreover, L-phenylalanine is precursor for a plethora of compounds which have been shown to be involved in plant defense (flavonoids - [PMID 11743081, 22404468]), signaling and protection (isoflavonoids - [PMID 12644640, 20921162]), reproduction (phenylpropanoids and volatiles - [PMID 20035037]) and general plant fitness (e.g. vitamin E - vitamin E biosynthesis (tocopherols); plastoquinone - plastoquinol-9 biosynthesis I; suberin - suberin monomers biosynthesis). The biosynthesis of L-phenylalanine has been known to comprise two major pathways, the pathway in plants via L-arogenate [PMID 20215586, 17726025] and the pathway via 2-oxo-3-phenylpropanoate utilized in microbes [PMID 15753077]. The plant pathway has been claimed to occur exclusively in plastids (reviewed in [PMID 22554242]). However, this all-plastidal paradigm was challenged when a cytosolic aromatic amino acid transaminase (PPY-AT) was detected in Petunia x hybrida which significantly contributed to the cellular L-phenylalanine biosynthesis. The PPY-AT was shown to exhibit an unusual substrate preference for L-tyrosine as amino donor and 2-oxo-3-phenylpropanoate as substrate forming L-phenylalanine and 4-hydroxyphenylpyruvate. Although PPY-AT also could utilize L-glutamate for L-phenylalanine formation the catalytic efficiency was clearly lower. The tyrosine:phenylpyruvate aminotransferase also catalyzed the corresponding reverse reactions with both co-substrates, i.e. 4-hydroxyphenylpyruvate and 2-oxoglutarate, respectively but with considerably less activity. The new cytosolic aromatic amino acid transaminase step was discussed as mediator for the interconnection of L-tyrosine catabolismus and L-phenylalanine anabolismus which will add another level of complexity to L-phenylalanine metabolism in plants [PMID 24270997]. The exactly same forward and reverse reactions were also carried out by a Cucumis melo aromatic amino acid transaminase [PMID 24270997] which had been previously reported to be involved in the formation of L-phenylalanine-derived volatiles in melon [PMID 20065117]. The generated 4-hydroxyphenylpyruvate produced in the forward reaction with 2-oxo-3-phenylpropanoate and L-tyrosine has been proposed to be involved in the formation of homogentisate which in turn for example feeds into vitamin E (tocopherols and tocotrienols) biosynthesis (e.g. vitamin E biosynthesis (tocotrienols)) [PMID 24270997]. The preceding enzymatic step in the pathway converting prephenate to 2-oxo-3-phenylpropanoate catalyzed by prephenyl dehydratase (PDT) remains to be elucidated although the catalytic activity was observed in extracts from Petunia petals [PMID 24270997].
